Organism: Aureococcus anophagefferens. Proteins placed by automatic annotation (unreviewed entries).

Other members. Genes: AURANDRAFT_58667 (F0XYF9), AURANDRAFT_20889 (F0Y109), AURANDRAFT_7289 (F0Y111), AURANDRAFT_16266 (F0Y4T2), AURANDRAFT_63241 (F0Y5Z0), AURANDRAFT_54097 (F0YDQ4), AURANDRAFT_28676 (F0YDV3), AURANDRAFT_28907 (F0YEE6), AURANDRAFT_55101 (F0YJN6), AURANDRAFT_38925 (F0YJN9), AURANDRAFT_39132 (F0YL44)

Pathway: protein ubiquitination (protein modification) in Aureococcus anophagefferens.
